Pathway: Fatty acid degradation - Candidatus Rickettsia kotlanii
KEGG pathway rkt00071
Organism: Candidatus Rickettsia kotlanii (Prokaryotes > Bacteria > Alphaproteobacteria > Rickettsia)
Derived from the reference map by orthology, which does not show that the pathway is active here.
Only part of this genome's gene assignments is listed here.
Class: Metabolism > Lipid metabolism

Reactions
* Acyl-carrier protein + Long-chain fatty acid <=> Long-chain acyl-[acyl-carrier protein]. ATP + Long-chain fatty acid + Acyl-carrier protein <=> AMP + Diphosphate + Long-chain acyl-[acyl-carrier protein] (R01406, EC 6.2.1.20). Catalysed by acyl-[acyl-carrier-protein]-phospholipid O-acyltransferase / long-chain-fatty-acid--[acyl-carrier-protein] ligase: FLA4_00360.
